Organism: Mucilaginibacter gotjawali. Proteins placed by automatic annotation (unreviewed entries).

Sub-pathway: glycine from L-threonine
Step 2 of 2: glycine C-acetyltransferase (EC 2.3.1.29). Genes: kbl_1 (MgSA37_01477, A0A0X8WZX9)
  glycine + acetyl-CoA = (2S)-2-amino-3-oxobutanoate + CoA [RHEA:20736]

Not placed at a step:
Other members. Genes: kbl (FHS11_001830, A0A839SDM3)

Pathway: L-threonine degradation via oxydo-reductase pathway (amino-acid degradation) in Mucilaginibacter gotjawali.
